Isoprenoid biosynthesis in Catenulispora acidiphila DSM 44928

Genome GCF_000024025.1 (Actinomycetota); 13 of 18 orthologous groups present.

- GlpA, Glycerol-3-phosphate dehydrogenase (COG0578; EC 1.1.5.3): CACI_RS05025 (WP_041540060.1, 569 aa), CACI_RS25330 (WP_015793711.1, 600 aa)
- GpsA, Glycerol-3-phosphate dehydrogenase (COG0240; EC 1.1.1.94): CACI_RS39740 (WP_015796591.1, 335 aa)
- DAK1, Dihydroxyacetone kinase (COG2376; EC 2.7.1.29;EC 2.7.1.121): CACI_RS05455 (WP_012785321.1, 332 aa), CACI_RS05460 (WP_012785322.1, 207 aa), CACI_RS05475 (WP_012785325.1, 572 aa)
- PksG, 3-hydroxy-3-methylglutaryl CoA synthase (COG3425; EC 2.3.3.10): CACI_RS12940 (WP_012786806.1, 413 aa), CACI_RS12970 (WP_012786812.1, 424 aa), CACI_RS53650 (WP_015793939.1, 490 aa)
- Idi, Isopentenyldiphosphate isomerase (COG1443; EC 5.3.3.2): CACI_RS08515 (WP_012785923.1, 170 aa), CACI_RS29350 (WP_223297279.1, 185 aa)
- LldD, Isopentenyl-diphosphate delta-isomerase (COG1304; EC 5.3.3.2): CACI_RS20305 (WP_015792700.1, 385 aa), CACI_RS21805 (WP_015793001.1, 387 aa), CACI_RS24000 (WP_049871688.1, 429 aa), CACI_RS52385 (WP_012787465.1, 678 aa)
- Dxr, 1-deoxy-D-xylulose 5-phosphate reductoisomerase (COG0743; EC 1.1.1.267): CACI_RS38360 (WP_015796311.1, 407 aa)
- IspA, Geranylgeranyl pyrophosphate synthase (COG0142; EC 2.5.1.10): CACI_RS07840 (WP_223297478.1, 363 aa), CACI_RS16470 (WP_223297547.1, 346 aa), CACI_RS24595 (WP_015793560.1, 346 aa), CACI_RS29330 (WP_223297278.1, 327 aa), CACI_RS33020 (WP_015795240.1, 338 aa), CACI_RS37940 (WP_015796226.1, 351 aa)
- IspD, 2-C-methyl-D-erythritol 4-phosphate cytidylyltransferase (COG1211; EC 2.7.7.60): CACI_RS40255 (WP_049872169.1, 247 aa)
- IspE, 4-diphosphocytidyl-2-C-methyl-D-erythritol 2-phosphate synthase (COG1947; EC 2.7.1.148): CACI_RS02905 (WP_012784822.1, 316 aa)
- IspF, 2-C-methyl-D-erythritol 2,4-cyclodiphosphate synthase (COG0245; EC 4.6.1.12): CACI_RS40260 (WP_015796695.1, 160 aa)
- IspG, 4-hydroxy-3-methylbut-2-enyl diphosphate synthase IspG/GcpE (COG0821; EC 1.17.7.1;EC 1.17.7.3): CACI_RS31775 (WP_015794997.1, 371 aa), CACI_RS38350 (WP_317623761.1, 382 aa)
- IspH, 4-Hydroxy-3-methylbut-2-enyl diphosphate reductase IspH (COG0761; EC 1.17.7.4): CACI_RS40885 (WP_223297391.1, 324 aa)
Not found in this genome: GldA (COG0371), HMG1 (COG1257), ERG12 (COG1577), ERG8 (COG3890), MVD1 (COG3407)
